# Protein homeostasis > ubiquitin-proteasome system > 26S proteasome > 20S core particle > beta-type components > component beta type-5

Organism: Zea mays
Source: MapMan bin assignment (PLAZA 5.0)

Genes assigned to this bin (1):
- LOC100194311 (uncharacterized LOC100194311)

Identifier: 19.2.5.1.2.5
Parent bin: Protein homeostasis > ubiquitin-proteasome system > 26S proteasome > 20S core particle > beta-type components
